L-leucine biosynthesis in Roseateles asaccharophilus

Class: Amino-acid biosynthesis. Proteins placed by automatic annotation (unreviewed entries).

Sub-pathway: L-leucine from 3-methyl-2-oxobutanoate
Step 1 of 4: 2-isopropylmalate synthase (EC 2.3.3.13). Genes: leuA (DFR39_110110, A0A4R6MTI6)
  3-methyl-2-oxobutanoate + acetyl-CoA + H2O = (2S)-2-isopropylmalate + CoA + H(+) [RHEA:21524]
Step 2 of 4: 3-isopropylmalate dehydratase (EC 4.2.1.33). Genes: leuD (DFR39_10419, A0A4R6N3M0), leuC (DFR39_10418, A0A4R6N3T7)
  (2R,3S)-3-isopropylmalate = (2S)-2-isopropylmalate [RHEA:32287]
Step 3 of 4: 3-isopropylmalate dehydrogenase (EC 1.1.1.85). Genes: leuB (DFR39_10420, A0A4R6N2V6)
  (2R,3S)-3-isopropylmalate + NAD(+) = 4-methyl-2-oxopentanoate + CO2 + NADH [RHEA:32271]
Step 4 of 4: branched-chain-amino-acid transaminase (EC 2.6.1.42). Genes: ilvE (DFR39_101270, A0A4V3CK71)
  L-leucine + 2-oxoglutarate = 4-methyl-2-oxopentanoate + L-glutamate [RHEA:18321]
  L-valine + 2-oxoglutarate = 3-methyl-2-oxobutanoate + L-glutamate [RHEA:24813]
  L-isoleucine + 2-oxoglutarate = (S)-3-methyl-2-oxopentanoate + L-glutamate [RHEA:24801]
